Rothia mucilaginosa SOSUI007

Carbohydrate-active enzymes of this genome, by CAZy family (locus or protein name [GenBank protein]).
Taxonomy ID: 43675
Lineage: cellular organisms; Bacteria; Bacillati; Actinomycetota; Actinomycetes; Micrococcales; Micrococcaceae; Rothia
Glycoside Hydrolases (GH) in 10 proteins; GlycosylTransferases (GT) in 32 proteins; Carbohydrate Esterases (CE) in 1 proteins; Carbohydrate-Binding Modules (CBM) in 2 proteins

GH1 (1): ACLUU6_03585 [XNM94292.1]
GH2 (1): ACLUU6_08245 [XNM93456.1]
GH13 (3): ACLUU6_05305 [XNM92897.1]; ACLUU6_05300 [XNM92896.1]; ACLUU6_08665 [XNM93535.1]
GH23 (1): ACLUU6_08305 [XNM93468.1]
GH25 (1): ACLUU6_03985 [XNM94367.1]
GH32 (1): ACLUU6_05770 [XNM92989.1]
GH76 (1): ACLUU6_08930 [XNM93583.1]
GHnc+CBM50 (1): ACLUU6_00865 [XNM93774.1]
GT1 (3): ACLUU6_00715 (fragment) [XNM93744.1]; ACLUU6_00720 (PssD) (fragment) [XNM93745.1]; ACLUU6_07915 (fragment) [XNM93394.1]
GT2 (11): ACLUU6_07570 [XNM93330.1]; ACLUU6_07550 [XNM93326.1]; ACLUU6_07580 [XNM93332.1]; ACLUU6_04650 [XNM92767.1]; ACLUU6_07555 [XNM93327.1]; ACLUU6_03065 [XNM94190.1]; ACLUU6_00605 [XNM93722.1]; ACLUU6_00645 [XNM93730.1]; ACLUU6_06970 [XNM93212.1]; ACLUU6_06420 [XNM93110.1]; ACLUU6_00740 [XNM93749.1]
GT2+GT2 (1): ACLUU6_01840 [XNM93955.1]
GT4 (7): ACLUU6_00980 [XNM93796.1]; ACLUU6_07525 (PelF) [XNM93321.1]; ACLUU6_02710 [XNM94121.1]; ACLUU6_05390 [XNM92914.1]; ACLUU6_00650 [XNM93731.1]; ACLUU6_00640 [XNM93729.1]; ACLUU6_00630 [XNM93727.1]
GT14 (1): ACLUU6_00400 [XNM93683.1]
GT25 (2): ACLUU6_00560 [XNM93714.1]; ACLUU6_00555 [XNM93713.1]
GT28 (1): ACLUU6_01640 (MurG) [XNM93919.1]
GT39 (1): ACLUU6_00540 [XNM93710.1]
GT51 (1): ACLUU6_06285 [XNM93085.1]
GT87 (2): ACLUU6_08315 [XNM93470.1]; ACLUU6_08320 [XNM93471.1]
GT119 (2): ACLUU6_07990 [XNM93407.1]; ACLUU6_01635 [XNM93918.1]
CE14 (1): ACLUU6_00460 (McA) [XNM93694.1]
CBM50 (1): ACLUU6_04700 [XNM92777.1]